# Galactose metabolism - Xanthomonas tesorieronis
KEGG pathway xts00052
Organism: Xanthomonas tesorieronis (Prokaryotes > Bacteria > other Gammaproteobacteria > Xanthomonas)
Genes are placed on KEGG's reference pathway by orthology. The organism may not use every step.
Only part of this genome's gene assignments is listed here.
Class: Metabolism > Carbohydrate metabolism

[Reactions]
  D-Galactose <=> alpha-D-Galactose (R10619, EC 5.1.3.3). Catalysed by aldose 1-epimerase: AB3X08_15185.
  D-Galactonate => 2-Dehydro-3-deoxy-D-galactonate. D-Galactonate <=> 2-Dehydro-3-deoxy-D-galactonate + H2O (R03033, EC 4.2.1.6). Catalysed by galactonate dehydratase: dgoD (AB3X08_12365).
  Lactose => alpha-D-Glucose + D-Galactose. Lactose + H2O <=> alpha-D-Glucose + D-Galactose (R01678, EC 3.2.1.23). Catalysed by beta-galactosidase: galA (AB3X08_03985), galA (AB3X08_15095), galB (AB3X08_22185).
  Galactan => D-Galactose. Galactan + H2O <=> D-Galactose + Galactan (R01105, EC 3.2.1.23). Catalysed by beta-galactosidase: galA, galB.
  alpha-D-Galactosyl-(1->3)-1D-myo-inositol <=> D-Galactose + myo-Inositol. alpha-D-Galactosyl-(1->3)-1D-myo-inositol + H2O <=> myo-Inositol + D-Galactose (R01194, EC 3.2.1.22). Catalysed by alpha-galactosidase: AB3X08_17985.
  Raffinose => Sucrose. Raffinose + H2O <=> D-Galactose + Sucrose (R01103, EC 3.2.1.22). Catalysed by alpha-galactosidase: AB3X08_17985.
  Melibiose => D-Galactose + D-Glucose. Melibiose + H2O <=> D-Galactose + D-Glucose (R01101, EC 3.2.1.22). Catalysed by alpha-galactosidase: AB3X08_17985.
  Stachyose => D-Galactose + Raffinose. Stachyose + H2O <=> Raffinose + D-Galactose (R03634, EC 3.2.1.22). Catalysed by alpha-galactosidase: AB3X08_17985.
  D-Gal alpha 1->6D-Gal alpha 1->6D-Glucose => Melibiose + D-Galactose. D-Gal alpha 1->6D-Gal alpha 1->6D-Glucose + H2O <=> D-Galactose + Melibiose (R05549, EC 3.2.1.22). Catalysed by alpha-galactosidase: AB3X08_17985.
  D-Glucose 1-phosphate <=> UDP-glucose. UTP + D-Glucose 1-phosphate <=> Diphosphate + UDP-glucose (R00289, EC 2.7.7.9). Catalysed by UTP--glucose-1-phosphate uridylyltransferase: galU (AB3X08_10560).
  3-beta-D-Galactosyl-sn-glycerol <=> Glycerol + D-Galactose. 3-beta-D-Galactosyl-sn-glycerol + H2O <=> D-Galactose + Glycerol (R01104, EC 3.2.1.22). Catalysed by alpha-galactosidase: AB3X08_17985.
  Epimelibiose <=> D-Mannose + D-Galactose. Epimelibiose + H2O <=> D-Mannose + D-Galactose (R01329, EC 3.2.1.22). Catalysed by alpha-galactosidase: AB3X08_17985.
  Melibiitol <=> D-Sorbitol + D-Galactose. Melibiitol + H2O <=> D-Sorbitol + D-Galactose (R02926, EC 3.2.1.22). Catalysed by alpha-galactosidase: AB3X08_17985.

[Modules complete in this genome]
  Galactonate degradation, De Ley-Doudoroff pathway, galactonate => glycerate-3P (M00552)
